Organism: Gossypium hirsutum
Source: MapMan bin assignment (PLAZA 5.0)

Genes assigned to this bin (2):
- Gohir.A05G170300
- Gohir.D05G173400

MapMan bin: RNA processing > RNA modification > histidine-tRNA maturation > histidine-tRNA guanylyltransferase (ICA)
Identifier: 16.5.10.1
Parent bin: RNA processing > RNA modification > histidine-tRNA maturation
